# Chromatin organisation > chromatin remodeling complexes > ATPase core components

Organism: Cyanidioschyzon merolae
Source: MapMan bin assignment (Mercator4 X4, Ensembl Plants 39)

Chromatin organisation > chromatin remodeling complexes > ATPase core components > Snf2-like group (2):
- CYME_CMM316C (homeotic gene regulator BRAHMA)
- CYME_CMQ363C (SWI/SNF related, matrix associated, actin dependent regulator of chromatin, subfamily a)

Chromatin organisation > chromatin remodeling complexes > ATPase core components > Rad54-like group (1):
CYME_CMO092C

Chromatin organisation > chromatin remodeling complexes > ATPase core components > SSO1653-like group (3):
- CYME_CML287C (helicase-like protein)
- CYME_CMO092C (DNA repair and recombination protein RAD26)
- CYME_CMS464C (TBP-associated factor 172, similar to SWI2/SNF2 family)

Chromatin organisation > chromatin remodeling complexes > ATPase core components > Rad5/16-like group (1):
- CYME_CMR259C (probable DNA repair protein RAD5)

Chromatin organisation > chromatin remodeling complexes > ATPase core components > SMARCAL1-like group (1):
CYME_CMR070C

Identifier: 12.4.1
Parent bin: Chromatin organisation > chromatin remodeling complexes
Child terms with annotated genes: Chromatin organisation > chromatin remodeling complexes > ATPase core components > Snf2-like group (2); Chromatin organisation > chromatin remodeling complexes > ATPase core components > Rad54-like group (1); Chromatin organisation > chromatin remodeling complexes > ATPase core components > SSO1653-like group (3); Chromatin organisation > chromatin remodeling complexes > ATPase core components > Rad5/16-like group (1); Chromatin organisation > chromatin remodeling complexes > ATPase core components > SMARCAL1-like group (1)
